One subsystem of EMBL GEMs Phycicoccus dokdonensis DSM 22329, a genome-scale metabolic model of Phycicoccus dokdonensis DSM 22329: 3 reactions and 5 genes.
The model file names no subsystems; reactions are grouped by the subsystem or pathway that their identifiers have in BiGG, VMH, KEGG or MetaCyc, so a group may be only a fragment of its pathway.

1. Acyl-CoA dehydrogenase (butanoyl-CoA), EC 1.3.99.2
   Crotonoyl-CoA + H+ + NADH -> Butanoyl-CoA + NAD+  (cytosol)
   Genes: WP_091784676.1 or WP_091784722.1 or WP_091785827.1

2. Acyl-CoA dehydrogenase (hexanoyl-CoA), EC 1.3.1.44
   H+ + Trans-Hex-2-enoyl-CoA + NADH -> Hexanoyl-CoA (n-C6:0CoA) + NAD+  (cytosol)
   Genes: WP_091784676.1 or WP_091785827.1

3. Fatty acid  CoA ligase  tetradecanoate
   ATP + CoA + Tetradecanoate (n-C14:0) -> AMP + Diphosphate + Tetradecanoyl-CoA (n-C14:0CoA)  (cytosol)
   Genes: WP_091784163.1 or WP_091787772.1

Subsystem: Fatty Acid Degradation